Hopanoid biosynthesis in Dyella solisilvae

Class: Secondary metabolite biosynthesis. Proteins placed by automatic annotation (unreviewed entries).

Other members. Genes: shc (DVT68_16400, A0A370K4C5)
